Tyrosine metabolism in Clostridium bolteae WAL 14578
Subsystem of AGORA2 Clostridium bolteae WAL 14578, a genome-scale metabolic model of Clostridium bolteae WAL 14578, version 2.01. It holds 5 reactions and 12 genes.

- 5-Carboxymethyl-2-hydroxymuconate ⇌ 5-Carboxy-2-oxohept-3-enedioate in the cytosol. 5 carboxymethyl 2 hydroxymuconate delta isomerase (EC 5.3.3.10), encoded by HMPREF9472_RS11900.
- 4-fumarylacetoacetate(2-) + H2O → Acetoacetate + Fumarate + H+ in the cytosol. Fumarylacetoacetase (EC 3.7.1.2), encoded by HMPREF9472_RS14330.
- NAD+ + Prephenate → 3-(4-hydroxyphenyl)pyruvate + CO2 + NADH in the cytosol. prephenate dehydrogenase (EC 1.3.1.12), encoded by HMPREF9472_RS04915 or HMPREF9472_RS04920.
- 2-Oxoglutarate + L-tyrosine ⇌ 3-(4-hydroxyphenyl)pyruvate + L-glutamate in the cytosol. Tyrosine Transaminase (EC 2.6.1.1, 2.6.1.5, 2.6.1.57, 2.6.1.9), encoded by (HMPREF9472_RS25515 or HMPREF9472_RS18395 or HMPREF9472_RS15920 or HMPREF9472_RS10325 or HMPREF9472_RS18215 or HMPREF9472_RS24445 or HMPREF9472_RS14695) or HMPREF9472_RS25515 or HMPREF9472_RS25515 or HMPREF9472_RS25520.
- NADP+ + Prephenate → 3-(4-hydroxyphenyl)pyruvate + CO2 + NADPH in the cytosol. PrephenateNADP+ oxidoreductase(decarboxylating) (EC 1.3.1.13), encoded by HMPREF9472_RS04915.

Genes: HMPREF9472_RS11900, HMPREF9472_RS14330, HMPREF9472_RS04915, HMPREF9472_RS04920, HMPREF9472_RS25515, HMPREF9472_RS18395, HMPREF9472_RS15920, HMPREF9472_RS10325, HMPREF9472_RS18215, HMPREF9472_RS24445, HMPREF9472_RS14695, HMPREF9472_RS25520